Solute transport > carrier-mediated transport > DMT superfamily > NST-TPT group
Hordeum vulgare, MapMan bin assignment (PLAZA 5.0)

Identifier: 24.2.1.1
Parent bin: Solute transport > carrier-mediated transport > DMT superfamily
Child terms with annotated genes: Solute transport > carrier-mediated transport > DMT superfamily > NST-TPT group > phosphometabolite transporter (TPT/PPT/GPT/XPT) (7); Solute transport > carrier-mediated transport > DMT superfamily > NST-TPT group > nucleotide sugar transporter (UAfT) (5); Solute transport > carrier-mediated transport > DMT superfamily > NST-TPT group > nucleotide sugar transporter (UUAT) (2); Solute transport > carrier-mediated transport > DMT superfamily > NST-TPT group > phosphometabolite transporter (KVAG) (3); Solute transport > carrier-mediated transport > DMT superfamily > NST-TPT group > nucleotide sugar transporter (URGT/UXT) (8); Solute transport > carrier-mediated transport > DMT superfamily > NST-TPT group > nucleotide sugar transporter (GONST1/2/3/4) (7); Solute transport > carrier-mediated transport > DMT superfamily > NST-TPT group > nucleotide sugar transporter (UTR1/5) (3); Solute transport > carrier-mediated transport > DMT superfamily > NST-TPT group > nucleotide sugar transporter (UTR6) (3); Solute transport > carrier-mediated transport > DMT superfamily > NST-TPT group > nucleotide sugar transporter (CSTLP) (2); Solute transport > carrier-mediated transport > DMT superfamily > NST-TPT group > nucleotide sugar transporter (UTR7) (2); Solute transport > carrier-mediated transport > DMT superfamily > NST-TPT group > nucleotide sugar transporter (ROCK) (1)

Solute transport > carrier-mediated transport > DMT superfamily > NST-TPT group > phosphometabolite transporter (TPT/PPT/GPT/XPT) (7):
Horvu_MOREX_3H01G210900, Horvu_MOREX_3H01G159400, Horvu_MOREX_2H01G305400, Horvu_MOREX_5H01G300900, Horvu_MOREX_1H01G167600, Horvu_MOREX_7H01G372700, Horvu_MOREX_1H01G106400

Solute transport > carrier-mediated transport > DMT superfamily > NST-TPT group > nucleotide sugar transporter (UAfT) (5):
- Horvu_MOREX_1H01G432600
- Horvu_MOREX_3H01G478200
- Horvu_MOREX_4H01G039100
- Horvu_MOREX_5H01G238300
- Horvu_MOREX_7H01G418400

Solute transport > carrier-mediated transport > DMT superfamily > NST-TPT group > nucleotide sugar transporter (UUAT) (2):
Horvu_MOREX_1H01G076700, Horvu_MOREX_4H01G313800

Solute transport > carrier-mediated transport > DMT superfamily > NST-TPT group > phosphometabolite transporter (KVAG) (3):
Horvu_MOREX_2H01G800400, Horvu_MOREX_5H01G096000, Horvu_MOREX_7H01G444900

Solute transport > carrier-mediated transport > DMT superfamily > NST-TPT group > nucleotide sugar transporter (URGT/UXT) (8):
- Horvu_MOREX_6H01G336000
- Horvu_MOREX_2H01G544000
- Horvu_MOREX_1H01G162000
- Horvu_MOREX_2H01G248200
- Horvu_MOREX_1H01G261600
- Horvu_MOREX_2H01G527300
- Horvu_MOREX_3H01G108200
- Horvu_MOREX_5H01G244800

Solute transport > carrier-mediated transport > DMT superfamily > NST-TPT group > nucleotide sugar transporter (GONST1/2/3/4) (7):
Horvu_MOREX_1H01G312300 Horvu_MOREX_4H01G060300 Horvu_MOREX_4H01G384400 Horvu_MOREX_5H01G307400 Horvu_MOREX_5H01G685000 Horvu_MOREX_7H01G152500 Horvu_MOREX_7H01G443700

Solute transport > carrier-mediated transport > DMT superfamily > NST-TPT group > nucleotide sugar transporter (UTR1/5) (3):
- Horvu_MOREX_1H01G053300
- Horvu_MOREX_4H01G511800
- Horvu_MOREX_7H01G496100

Solute transport > carrier-mediated transport > DMT superfamily > NST-TPT group > nucleotide sugar transporter (UTR6) (3):
- Horvu_MOREX_6H01G325300
- Horvu_MOREX_2H01G512100
- Horvu_MOREX_3H01G554200

Solute transport > carrier-mediated transport > DMT superfamily > NST-TPT group > nucleotide sugar transporter (CSTLP) (2):
Horvu_MOREX_7H01G523500, Horvu_MOREX_2H01G254000

Solute transport > carrier-mediated transport > DMT superfamily > NST-TPT group > nucleotide sugar transporter (UTR7) (2):
- Horvu_MOREX_6H01G335100
- Horvu_MOREX_7H01G172900

Solute transport > carrier-mediated transport > DMT superfamily > NST-TPT group > nucleotide sugar transporter (ROCK) (1):
Horvu_MOREX_6H01G299100
